Gut microbiome atlas model msp_0487: Nitrotoluene degradation
Organism: unclassified Clostridiales 5 (metagenomic species pangenome msp_0487)
3 reactions.
The model file names no subsystems; reactions are grouped by the subsystem or pathway that their identifiers have in BiGG, VMH, KEGG or MetaCyc, so a group may be only a fragment of its pathway.

1. rxn07804, EC 1.-.-.-
   2 NADPH + 2 H+ + Trinitrotoluene => H2O + 2 NADP + 4-Hydroxylamino-2,6-dinitrotoluene  (cytosol)

2. rxn07807, EC 1.-.-.-
   2 NADH + 2 H+ + Trinitrotoluene => H2O + 2 NAD + 4-Hydroxylamino-2,6-dinitrotoluene  (cytosol)

3. rxn07832, EC 1.-.-.-
   2 NADH + 2 H+ + Trinitrotoluene <=> H2O + 2 NAD + 2-Hydroxylamino-4,6-dinitrotoluene  (cytosol)